Selenocysteinyl-tRNA(Sec) biosynthesis in Salinicoccus kekensis

Class: Aminoacyl-tRNA biosynthesis. Proteins placed by automatic annotation (unreviewed entries).

Sub-pathway: L-seryl-tRNA(Sec) from L-serine and tRNA(Sec)
Step 1 of 1: serine--tRNA ligase (EC 6.1.1.11). Genes: serS (SAMN05878391_2167, A0A285UQ23)
  tRNA(Ser) + L-serine + ATP = L-seryl-tRNA(Ser) + AMP + diphosphate + H(+) [RHEA:12292]
  tRNA(Sec) + L-serine + ATP = L-seryl-tRNA(Sec) + AMP + diphosphate + H(+) [RHEA:42580]
